Dimethylallyl diphosphate biosynthesis in Luteimicrobium xylanilyticum

Class: Isoprenoid biosynthesis. Proteins placed by automatic annotation (unreviewed entries).

Sub-pathway: dimethylallyl diphosphate from (2E)-4-hydroxy-3-methylbutenyl diphosphate
Step 1 of 1: 4-hydroxy-3-methylbut-2-enyl diphosphate reductase (EC 1.17.7.4). Genes: ispH (KDY119_01077, A0A5P9Q809)
  dimethylallyl diphosphate + 2 oxidized [2Fe-2S]-[ferredoxin] + H2O = (2E)-4-hydroxy-3-methylbut-2-enyl diphosphate + 2 reduced [2Fe-2S]-[ferredoxin] + 2 H(+) [RHEA:24825]
  isopentenyl diphosphate + 2 oxidized [2Fe-2S]-[ferredoxin] + H2O = (2E)-4-hydroxy-3-methylbut-2-enyl diphosphate + 2 reduced [2Fe-2S]-[ferredoxin] + 2 H(+) [RHEA:24488]

Sub-pathway: dimethylallyl diphosphate from isopentenyl diphosphate
Step 1 of 1: isopentenyl-diphosphate Delta-isomerase (EC 5.3.3.2). Genes: idi (KDY119_02698, A0A5P9QDK0)
  isopentenyl diphosphate = dimethylallyl diphosphate [RHEA:23284]
